# Solute transport > primary active transport > P-type ATPase superfamily > P2 family

Organism: Cucumis sativus
Source: MapMan bin assignment (MapMan store resource 536)

Solute transport > primary active transport > P-type ATPase superfamily > P2 family > P2A-type calcium cation-transporting ATPase (ECA) (2):
- csav3_1g033820
- csav3_2g026010

Solute transport > primary active transport > P-type ATPase superfamily > P2 family > P2B-type calcium cation-transporting ATPase (ACA) (8):
- csav3_2g004200
- csav3_2g008960
- csav3_3g040750
- csav3_4g035030
- csav3_5g020120
- csav3_6g044140
- csav3_7g027670
- csav3_7g033780

Identifier: 24.1.2.2
Parent bin: Solute transport > primary active transport > P-type ATPase superfamily
Child terms with annotated genes: Solute transport > primary active transport > P-type ATPase superfamily > P2 family > P2A-type calcium cation-transporting ATPase (ECA) (2); Solute transport > primary active transport > P-type ATPase superfamily > P2 family > P2B-type calcium cation-transporting ATPase (ACA) (8)
